5-phospho-alpha-D-ribose 1-diphosphate biosynthesis in Paenibacillus pinisoli

Class: Metabolic intermediate biosynthesis. Proteins placed by automatic annotation (unreviewed entries).

Sub-pathway: 5-phospho-alpha-D-ribose 1-diphosphate from D-ribose 5-phosphate (route I)
Step 1 of 1: ribose-phosphate diphosphokinase (EC 2.7.6.1). Genes: prs (D3P09_13305, A0A3A6PF19)
  D-ribose 5-phosphate + ATP = 5-phospho-alpha-D-ribose 1-diphosphate + AMP + H(+) [RHEA:15609]

Not placed at a step:
Member: phosphopentomutase (EC 5.4.2.7). Genes: deoB (D3P09_20170, A0A3A6PCP5)
  2-deoxy-alpha-D-ribose 1-phosphate = 2-deoxy-D-ribose 5-phosphate [RHEA:27658]
  alpha-D-ribose 1-phosphate = D-ribose 5-phosphate [RHEA:18793]
